Histidine metabolism in Prevotella ihumii Marseille P3385
Subsystem of EMBL GEMs Prevotella ihumii Marseille P3385, a genome-scale metabolic model of Prevotella ihumii Marseille P3385. It holds 6 reactions and 4 genes.
The model file names no subsystems; reactions are grouped by the subsystem or pathway that their identifiers have in BiGG, VMH, KEGG or MetaCyc, so a group may be only a fragment of its pathway.

1. Allantoate amidinohydrolase  reversible (ALLTAHr), EC 3.5.3.4
   Allantoate + H2O <-> (-)-Ureidoglycolate + Urea  (cytosol)

2. Histidase r (HISDr), EC 4.3.1.3
   L-Histidine -> Ammonium + Urocanate  (cytosol)
   Genes: WP_077196377.1

3. Urocanase (URCN), EC 4.2.1.49
   H2O + Urocanate -> 4-Imidazolone-5-propanoate  (cytosol)
   Genes: WP_077196378.1

4. Imidazolonepropionase (IZPN), EC 3.5.2.7
   H2O + 4-Imidazolone-5-propanoate -> H+ + N-Formimidoyl-L-glutamate  (cytosol)
   Genes: WP_077196376.1

5. N-Formyl-L-glutamate amidohydrolase (NFORGLUAH), EC 3.5.1.68
   H2O + N-Formyl-L-glutamate -> Formate + L-Glutamate + 2 H+  (cytosol)

6. Phosphoribosylpyrophosphate synthetase (PRPPS), EC 2.7.6.1
   ATP + Alpha-D-Ribose 5-phosphate <-> AMP + H+ + 5-Phospho-alpha-D-ribose 1-diphosphate  (cytosol)
   Genes: WP_077196691.1